Molybdopterin biosynthesis in Gemmobacter lutimaris

Class: Cofactor biosynthesis. Proteins placed by automatic annotation (unreviewed entries).

Member: molybdopterin synthase (EC 2.8.1.12). Genes: D2N39_10770 (A0A398BPU4)
  2 [molybdopterin-synthase sulfur-carrier protein]-C-terminal-Gly-aminoethanethioate + cyclic pyranopterin phosphate + H2O = molybdopterin + 2 [molybdopterin-synthase sulfur-carrier protein]-C-terminal Gly-Gly + 2 H(+) [RHEA:26333]
Member: molybdopterin molybdotransferase (EC 2.10.1.1). Genes: D2N39_10250 (A0A398BNG0)
  adenylyl-molybdopterin + molybdate = Mo-molybdopterin + AMP + H(+) [RHEA:35047]
Member: GTP 3',8-cyclase (EC 4.1.99.22). Genes: moaA (D2N39_01650, A0A398BW17)
  GTP + AH2 + S-adenosyl-L-methionine = (8S)-3',8-cyclo-7,8-dihydroguanosine 5'-triphosphate + 5'-deoxyadenosine + L-methionine + A + H(+) [RHEA:49576]
Member: cyclic pyranopterin monophosphate synthase (EC 4.6.1.17). Genes: moaC (D2N39_10255, A0A398BWE4)
  (8S)-3',8-cyclo-7,8-dihydroguanosine 5'-triphosphate = cyclic pyranopterin phosphate + diphosphate [RHEA:49580]
Other members. Genes: D2N39_13470 (A0A398BP21)
